MapMan bin: RNA processing > pre-mRNA splicing > U2-type-intron-specific major spliceosome > U2 small nuclear ribonucleoprotein particle (snRNP) > pre-mRNA splicing factor (SFPS/DRT111)
Species: Digitaria exilis
Database: MapMan bin assignment (PLAZA 5.0)
Identifier: 16.2.1.2.8
Parent bin: RNA processing > pre-mRNA splicing > U2-type-intron-specific major spliceosome > U2 small nuclear ribonucleoprotein particle (snRNP)

Genes assigned to this bin (2):
- Dexi4A01G0004160
- Dexi4B01G0006740
